Folate biosynthesis in Nakamurella multipartita DSM 44233

Genome GCF_000024365.1 (Actinomycetota); 7 of 9 orthologous groups present.

- FolE, GTP cyclohydrolase I (COG0302; EC 3.5.4.16): NAMU_RS04245 (WP_015746176.1, 220 aa), NAMU_RS18010 (WP_015748796.1, 226 aa)
  GTP + H2O = 7,8-dihydroneopterin 3'-triphosphate + formate + H(+)
- NIF3, GTP cyclohydrolase II (COG0327; EC 3.5.4.16): NAMU_RS16195 (WP_015748474.1, 286 aa)
  GTP + H2O = 7,8-dihydroneopterin 3'-triphosphate + formate + H(+)
- FolB, Dihydroneopterin aldolase (COG1539; EC 4.1.2.25): NAMU_RS04255 (WP_015746178.1, 131 aa)
  7,8-dihydroneopterin = 6-hydroxymethyl-7,8-dihydropterin + glycolaldehyde
- FolK, 7,8-dihydro-6-hydroxymethylpterin-pyrophosphokinase (COG0801; EC 2.7.6.3): NAMU_RS04260 (WP_015746179.1, 163 aa)
  6-hydroxymethyl-7,8-dihydropterin + ATP = (7,8-dihydropterin-6-yl)methyl diphosphate + AMP + H(+)
- FolP, Dihydropteroate synthase (COG0294; EC 2.5.1.15): NAMU_RS04250 (WP_015746177.1, 318 aa), NAMU_RS10665 (WP_015747415.1, 293 aa)
  (7,8-dihydropterin-6-yl)methyl diphosphate + 4-aminobenzoate = 7,8-dihydropteroate + diphosphate
- FolC, Folylpolyglutamate synthase/Dihydrofolate synthase (COG0285; EC 6.3.2.12;EC 6.3.2.17): NAMU_RS07480 (WP_015746801.1, 515 aa)
  7,8-dihydropteroate + L-glutamate + ATP = 7,8-dihydrofolate + ADP + phosphate + H(+); (6S)-5,6,7,8-tetrahydrofolyl-(gamma-L-Glu)(n) + L-glutamate + ATP = (6S)-5,6,7,8-tetrahydrofolyl-(gamma-L-Glu)(n+1) + ADP + phosphate + H(+)
- FolA, Dihydrofolate reductase (COG0262; EC 1.5.1.3): NAMU_RS03095 (WP_015745956.1, 193 aa), NAMU_RS06945 (WP_138179992.1, 193 aa), NAMU_RS07765 (WP_245544909.1, 242 aa), NAMU_RS08005 (WP_015746903.1, 187 aa), NAMU_RS08050 (WP_015746910.1, 216 aa), NAMU_RS08060 (WP_015746912.1, 204 aa), NAMU_RS09665 (WP_015747226.1, 191 aa), NAMU_RS17350 (WP_015748684.1, 219 aa), NAMU_RS22850 (WP_015749709.1, 193 aa), NAMU_RS30495 (WP_083785839.1, 316 aa)
  (6S)-5,6,7,8-tetrahydrofolate + NADP(+) = 7,8-dihydrofolate + NADPH + H(+)
Not found in this genome: FolE2 (COG1469), PhoA (COG1785)
